Pathway: Vitamin B6 metabolism - Anabaenopsis elenkinii
KEGG pathway aee00750
Organism: Anabaenopsis elenkinii (Prokaryotes > Bacteria > Cyanobacteriota > Anabaenopsis)
Projected from a reference pathway through KEGG orthologs, so not all of it need apply to this organism.
Class: Metabolism > Metabolism of cofactors and vitamins

Reactions:
3-Amino-2-oxopropyl phosphate => Pyridoxine phosphate. 3-Amino-2-oxopropyl phosphate + 1-Deoxy-D-xylulose 5-phosphate <=> Pyridoxine phosphate + Orthophosphate + 2 H2O (R05838, EC 2.6.99.2). Catalysed by pyridoxine 5-phosphate synthase: IM676_02990, IM676_12785.
Pyridoxine phosphate => Pyridoxal phosphate. Pyridoxine phosphate + Oxygen <=> Hydrogen peroxide + Pyridoxal phosphate (R00278, EC 1.4.3.5). Catalysed by pyridoxamine 5'-phosphate oxidase: IM676_10025, pdxH (IM676_19185).
O-Phospho-4-hydroxy-L-threonine => 4-Hydroxy-L-threonine. O-Phospho-4-hydroxy-L-threonine + H2O <=> 4-Hydroxy-L-threonine + Orthophosphate (R05086, EC 4.2.3.1). Catalysed by threonine synthase: IM676_09000, IM676_15195.
Pyridoxine <=> Pyridoxal. Pyridoxine + NADP+ <=> Pyridoxal + NADPH + H+ (R01708, EC 1.1.1.65). Catalysed by pyridoxine 4-dehydrogenase: IM676_03660.
Pyridoxine <=> Pyridoxal. Pyridoxine + Oxygen <=> Pyridoxal + Hydrogen peroxide (R01711, EC 1.4.3.5). Catalysed by pyridoxamine 5'-phosphate oxidase: IM676_10025, pdxH.
Pyridoxamine phosphate => Pyridoxal phosphate. Pyridoxamine phosphate + H2O + Oxygen <=> Pyridoxal phosphate + Ammonia + Hydrogen peroxide (R00277, EC 1.4.3.5). Catalysed by pyridoxamine 5'-phosphate oxidase: IM676_10025, pdxH.
Pyridoxamine <=> Pyridoxal. Pyridoxamine + H2O + Oxygen <=> Pyridoxal + Ammonia + Hydrogen peroxide (R01710, EC 1.4.3.5). Catalysed by pyridoxamine 5'-phosphate oxidase: IM676_10025, pdxH.
